Glycosylphosphatidylinositol (GPI)-anchor biosynthesis - Anopheles funestus (African malaria mosquito)
KEGG pathway afun00563
Organism: Anopheles funestus (African malaria mosquito) (Eukaryotes > Animals > Insects > Diptera)
Projected from a reference pathway through KEGG orthologs, so not all of it need apply to this organism.
Class: Metabolism > Glycan biosynthesis and metabolism

Cell surface proteins can be attached to the cell membrane via the glycolipid structure called glycosylphosphatidylinositol (GPI) anchor. Hundreds of GPI-anchored proteins have been identified in many eukaryotes ranging from protozoa and fungi to mammals. All protein-linked GPI anchors share a common core structure, characterized by the substructure Man (a1-4) GlcN (a1-6) myo-inositol-1P-lipid. Biosynthesis of GPI anchors proceeds in three stages: (i) preassembly of a GPI precursor in the ER membrane, (ii) attachment of the GPI to the C-terminus of a newly synthesized protein in the lumen of the ER, and (iii) lipid remodeling and/or carbohydrate side-chain modifications in the ER and the Golgi. Defects of GPI anchor biosynthesis gene result in a genetic disorder, paroxysmal nocturnal hemoglobinuria.

GPI-anchor remodeling (module M00983, complete in this genome)
1) C22970 => C22971. C22970 + H2O <=> C22971 + Hexadecanoic acid (R13398, EC 3.-.-.-). Catalysed by GPI inositol-deacylase: 125769852.
2) C22971 => C22963. C22971 + H2O <=> C22963 + Ethanolamine phosphate (R13399, EC 3.1.-.-). Catalysed by ethanolamine phosphate phosphodiesterase: PGAP5 (125763508).
3) C22963 => C22964. C22963 + H2O <=> C22964 + Unsaturated fatty acid (R13394, EC 3.1.1.-). Catalysed by post-GPI attachment to proteins factor 3: PGAP3 (125770808).
4) C22964 => C22965. C22964 + Stearoyl-CoA <=> C22965 + CoA (R13396, EC 2.3.1.-). Catalysed by post-GPI attachment to proteins factor 2: 125760827, 125763561.

GPI-anchor biosynthesis, core oligosaccharide (module M00065, partly present)
1) 1-Phosphatidyl-D-myo-inositol => (GlcNAc)1 (Ino-P)1. UDP-N-acetyl-D-glucosamine + 1-Phosphatidyl-D-myo-inositol <=> UDP + G00143 (R05916, EC 2.4.1.198). Catalysed by phosphatidylinositol N-acetylglucosaminyltransferase subunit A: PIG-A (125772395); phosphatidylinositol N-acetylglucosaminyltransferase subunit H: PIG-H (125775108); phosphatidylinositol N-acetylglucosaminyltransferase subunit C: PIG-C (125770707); phosphatidylinositol N-acetylglucosaminyltransferase subunit Q: PIG-Q (125775068); phosphatidylinositol N-acetylglucosaminyltransferase subunit P: PIG-P (125769865).
2) (GlcNAc)1 (Ino-P)1 => (GlcN)1 (Ino-P)1. G00143 + H2O <=> G00144 + Acetate (R05917, EC 3.5.1.89). Catalysed by N-acetylglucosaminylphosphatidylinositol deacetylase: PIG-L (125761236).
3) (GlcN)1 (Ino-P)1 => (GlcN)1 (Ino(acyl)-P)1. G00144 + Palmitoyl-CoA <=> G00145 + CoA (R05918, EC 2.3.-.-). Catalysed by glucosaminylphosphatidylinositol acyltransferase: 125763477.
4) (GlcN)1 (Ino(acyl)-P)1 => (GlcN)1 (Ino(acyl)-P)1 (Man)1. Dolichyl phosphate D-mannose + G00145 <=> Dolichyl phosphate + G00146 (R05919, EC 2.4.1.-). Catalysed by GPI mannosyltransferase 1 subunit M: PIG-M (125769912); GPI mannosyltransferase 1 subunit X: PIG-X (125764540).
5) (GlcN)1 (Ino(acyl)-P)1 (Man)1 <=> (GlcN)1 (Ino(acyl)-P)1 (Man)2. G00146 + Dolichyl phosphate D-mannose <=> G13128 + Dolichyl phosphate (R12350, EC 2.4.1.-). Catalysed by GPI mannosyltransferase 2: PIG-V (125761222).
6) (GlcN)1 (Ino(acyl)-P)1 (Man)2 <=> (GlcN)1 (Ino(acyl)-P)1 (Man)2 (EtN)1 (P)1. G13128 + Phosphatidylethanolamine <=> G00148 + 1,2-Diacyl-sn-glycerol (R12351, EC 2.7.-.-). Catalysed by GPI ethanolamine phosphate transferase 1: PIG-N (125763806).
7) (GlcN)1 (Ino(acyl)-P)1 (Man)2 (EtN)1 (P)1 => (GlcN)1 (Ino(acyl)-P)1 (Man)3 (EtN)1 (P)1. Dolichyl phosphate D-mannose + G00148 <=> Dolichyl phosphate + G00149 (R05922, EC 2.4.1.-). Catalysed by GPI mannosyltransferase 3: PIG-B (125762709).
8) (GlcN)1 (Ino(acyl)-P)1 (Man)3 (EtN)1 (P)1 => (GlcN)1 (Ino(acyl)-P)1 (Man)3 (EtN)2 (P)2. Phosphatidylethanolamine + G00149 <=> 1,2-Diacyl-sn-glycerol + G13044 (R08107, EC 2.7.-.-). Catalysed by GPI ethanolamine phosphate transferase 2/3 subunit F: PIG-F (125770499); GPI ethanolamine phosphate transferase 3 subunit O: PIG-O (125768793).
9) (GlcN)1 (Ino(acyl)-P)1 (Man)3 (EtN)2 (P)2 => (GlcN)1 (Ino(acyl)-P)1 (Man)3 (EtN)3 (P)3. Phosphatidylethanolamine + G13044 <=> 1,2-Diacyl-sn-glycerol + G13152 (R12702, EC 2.7.-.-). Catalysed by GPI ethanolamine phosphate transferase 2/3 subunit F: PIG-F; ethanolamine phosphate transferase 2 subunit G: PIG-G (125770938).

Further reactions
* Dolichyl phosphate D-mannose + (GlcN)1 (Ino(acyl)-P)1 (Man)3 (EtN)1 (P)1 => (GlcN)1 (Ino(acyl)-P)1 (Man)4 (EtN)1 (P)1. Dolichyl phosphate D-mannose + G00149 <=> Dolichyl phosphate + G00140 (R07129, EC 2.4.1.-). Catalysed by GPI mannosyltransferase 4: PIG-Z (125768463).
* (GlcN)1 (Ino(acyl)-P)1 (Man)4 (EtN)1 (P)1 + Phosphatidylethanolamine => (GlcN)1 (Ino(acyl)-P)1 (Man)4 (EtN)2 (P)2. Phosphatidylethanolamine + G00140 <=> 1,2-Diacyl-sn-glycerol + G00141 (R05923, EC 2.7.-.-). Catalysed by GPI ethanolamine phosphate transferase 2/3 subunit F: PIG-F; GPI ethanolamine phosphate transferase 3 subunit O: PIG-O.
* (GlcN)1 (Ino(acyl)-P)1 (Man)4 (EtN)2 (P)2 + Phosphatidylethanolamine => (GlcN)1 (Ino(acyl)-P)1 (Man)4 (EtN)3 (P)3. Phosphatidylethanolamine + G00141 <=> 1,2-Diacyl-sn-glycerol + G00151 (R05924, EC 2.7.-.-). Catalysed by GPI ethanolamine phosphate transferase 2/3 subunit F: PIG-F; ethanolamine phosphate transferase 2 subunit G: PIG-G.
* C22972 => Hexadecanoic acid + C22966. C22972 + H2O <=> C22966 + Hexadecanoic acid (R12687, EC 3.-.-.-). Catalysed by GPI inositol-deacylase: 125769852.
* C22966 => C22967. C22966 + H2O <=> C22967 + Unsaturated fatty acid (R13395, EC 3.1.1.-). Catalysed by post-GPI attachment to proteins factor 3: PGAP3.

Other genes on the map
* GAA1 (125766998): glycosylphosphatidylinositol anchor attachment 1 protein [K05289]
* PIG-K (125774803): putative GPI-anchor transamidase [K05290]
* 125764317: GPI transamidase component PIG-S-like isoform X1 [K05291]
* PIG-T (125765570): GPI transamidase component PIG-T [K05292]
* PIG-U (125765664): phosphatidylinositol glycan anchor biosynthesis class U protein [K05293]

Modules complete in this genome
* GPI-anchor remodeling (M00983)
